Organism: Beggiatoa leptomitoformis D-402, genome GCF_001305575.3 (Gammaproteobacteria); 39 of 67 orthologous groups of one pathway present.

- DusA, tRNA-dihydrouridine synthase (COG0042; EC 1.3.1.91): AL038_RS00585 (WP_062147480.1, 328 aa), AL038_RS11960 (WP_062153119.1, 332 aa)
  (1) 5,6-dihydrouridine(20) in tRNA + NADP(+) = uridine(20) in tRNA + NADPH + H(+). (2) 5,6-dihydrouridine(20) in tRNA + NAD(+) = uridine(20) in tRNA + NADH + H(+)
- MiaA, tRNA A37 N6-isopentenylltransferase MiaA (COG0324; EC 2.5.1.75): AL038_RS08275 (WP_236839501.1, 310 aa)
  adenosine(37) in tRNA + dimethylallyl diphosphate = N(6)-dimethylallyladenosine(37) in tRNA + diphosphate
- MiaB, tRNA A37 methylthiotransferase MiaB (COG0621; EC 2.8.4.3): AL038_RS06060 (WP_062150436.1, 447 aa), AL038_RS17090 (WP_062155600.1, 441 aa)
  N(6)-dimethylallyladenosine(37) in tRNA + (sulfur carrier)-SH + AH2 + 2 S-adenosyl-L-methionine = 2-methylsulfanyl-N(6)-dimethylallyladenosine(37) in tRNA + (sulfur carrier)-H + 5'-deoxyadenosine + L-methionine + A + S-adenosyl-L-homocysteine + 2 H(+)
- TsaB, tRNA A37 threonylcarbamoyladenosine modification protein TsaB (COG1214): AL038_RS14605 (WP_062154029.1, 222 aa)
- TsaC, tRNA A37 threonylcarbamoyladenosine synthetase subunit TsaC/SUA5/YrdC (COG0009; EC 2.7.7.87): AL038_RS06765 (WP_062150818.1, 187 aa), AL038_RS13460 (WP_062153630.1, 211 aa)
  L-threonine + hydrogencarbonate + ATP = L-threonylcarbamoyladenylate + diphosphate + H2O
- TsaD, tRNA A37 threonylcarbamoyltransferase TsaD (COG0533; EC 2.3.1.234): AL038_RS03175 (WP_062148929.1, 345 aa)
  L-threonylcarbamoyladenylate + adenosine(37) in tRNA = N(6)-L-threonylcarbamoyladenosine(37) in tRNA + AMP + H(+)
- TsaE, tRNA A37 threonylcarbamoyladenosine biosynthesis protein TsaE (COG0802): AL038_RS01140 (WP_062147783.1, 152 aa)
- TcdA, tRNA A37 threonylcarbamoyladenosine dehydratase (COG1179): AL038_RS06270 (WP_062150556.1, 250 aa)
- TrmB, tRNA G46 N7-methylase TrmB (COG0220; EC 2.1.1.33): AL038_RS04445 (WP_062149590.1, 524 aa), AL038_RS10300 (WP_062152509.1, 229 aa)
  guanosine(46) in tRNA + S-adenosyl-L-methionine = N(7)-methylguanosine(46) in tRNA + S-adenosyl-L-homocysteine
- TrmD, tRNA G37 N-methylase TrmD (COG0336; EC 2.1.1.228): AL038_RS16655 (WP_201800183.1, 252 aa)
  guanosine(37) in tRNA + S-adenosyl-L-methionine = N(1)-methylguanosine(37) in tRNA + S-adenosyl-L-homocysteine + H(+)
- MnmA, tRNA U34 2-thiouridine synthase MnmA/TrmU, contains the PP-loop ATPase domain (COG0482; EC 2.8.1.13): AL038_RS00300 (WP_062147321.1, 359 aa)
  S-sulfanyl-L-cysteinyl-[protein] + uridine(34) in tRNA + AH2 + ATP = 2-thiouridine(34) in tRNA + L-cysteinyl-[protein] + A + AMP + diphosphate + H(+)
- MnmC, tRNA U34 5-methylaminomethyl-2-thiouridine-forming methyltransferase MnmC (COG4121; EC 2.1.1.61): AL038_RS03960 (WP_161575422.1, 672 aa)
  5-aminomethyl-2-thiouridine(34) in tRNA + S-adenosyl-L-methionine = 5-methylaminomethyl-2-thiouridine(34) in tRNA + S-adenosyl-L-homocysteine + H(+)
- MnmE, tRNA U34 5-carboxymethylaminomethyl modifying GTPase MnmE/TrmE (COG0486): AL038_RS03480 (WP_062149092.1, 590 aa), AL038_RS17920 (WP_062155191.1, 444 aa)
- MnmG, tRNA U34 5-carboxymethylaminomethyl modifying enzyme MnmG/GidA (COG0445): AL038_RS01240 (WP_062147840.1, 624 aa)
- PcnB, tRNA nucleotidyltransferase/poly(A) polymerase (COG0617; EC 2.7.7.72): AL038_RS07650 (WP_062151289.1, 412 aa), AL038_RS09065 (WP_062152026.1, 492 aa)
  a tRNA precursor + 2 CTP + ATP = a tRNA with a 3' CCA end + 3 diphosphate
- QueA, S-adenosylmethionine:tRNA-ribosyltransferase-isomerase (queuine synthetase) (COG0809; EC 2.4.99.17): AL038_RS12600 (WP_062155522.1, 345 aa)
  7-aminomethyl-7-carbaguanosine(34) in tRNA + S-adenosyl-L-methionine = epoxyqueuosine(34) in tRNA + adenine + L-methionine + 2 H(+)
- QueC, 7-cyano-7-deazaguanine synthase (queuosine biosynthesis) (COG0603; EC 6.3.4.20): AL038_RS06450 (WP_062150649.1, 228 aa)
  7-carboxy-7-carbaguanine + NH4(+) + 2 ATP = 7-cyano-7-carbaguanine + 2 AMP + 2 diphosphate + 2 H(+)
- QueD, 6-pyruvoyl-tetrahydropterin synthase (COG0720; EC 4.1.2.50): AL038_RS12055 (WP_062153156.1, 118 aa)
  7,8-dihydroneopterin 3'-triphosphate + H2O = 6-carboxy-5,6,7,8-tetrahydropterin + triphosphate + acetaldehyde + 2 H(+)
- QueE, 7-carboxy-7-deazaguanine synthase NrdG/QueE (COG0602; EC:4.3.99.3): AL038_RS09070 (WP_062152029.1, 204 aa), AL038_RS10330 (WP_062152521.1, 213 aa)
  6-carboxy-5,6,7,8-tetrahydropterin + H(+) = 7-carboxy-7-carbaguanine + NH4(+)
- QueFC, NADPH-dependent 7-cyano-7-deazaguanine reductase QueF, C-terminal domain (COG0780; EC 1.7.1.13): AL038_RS11150 (WP_062152833.1, 129 aa)
  7-aminomethyl-7-carbaguanine + 2 NADP(+) = 7-cyano-7-carbaguanine + 2 NADPH + 3 H(+)
- QueG, Epoxyqueuosine reductase QueG (queuosine biosynthesis) (COG1600; EC 1.17.99.6): AL038_RS14065 (WP_062153831.1, 349 aa)
  epoxyqueuosine(34) in tRNA + AH2 = queuosine(34) in tRNA + A + H2O
- SpoU, tRNA G18 (ribose-2'-O)-methylase SpoU (COG0566; EC 2.1.1.34): AL038_RS06070 (WP_062150442.1, 250 aa)
  guanosine(18) in tRNA + S-adenosyl-L-methionine = 2'-O-methylguanosine(18) in tRNA + S-adenosyl-L-homocysteine + H(+)
- TadA, tRNA(Arg) A34 adenosine deaminase TadA (COG0590; EC 3.5.4.33): AL038_RS01900 (WP_236839439.1, 152 aa)
  adenosine(34) in tRNA + H2O + H(+) = inosine(34) in tRNA + NH4(+)
- RluF, tRNA(Tyr)-35 pseudouridylate synthase RluF (COG1187): AL038_RS05445 (WP_066246098.1, 523 aa)
- Tgt, Queuine/archaeosine tRNA-ribosyltransferase (COG0343; EC 2.4.2.29): AL038_RS07910 (WP_062151450.1, 370 aa)
  7-aminomethyl-7-carbaguanine + guanosine(34) in tRNA = 7-aminomethyl-7-carbaguanosine(34) in tRNA + guanine
- TilS, tRNA(Ile)-lysidine synthase TilS/MesJ or tRNA-C32 2-thiocytidine synthase TtcA (COG0037; EC 6.3.4.19;EC 2.8.1.-): AL038_RS04010 (WP_062149366.1, 253 aa), AL038_RS14525 (WP_062154000.1, 434 aa)
  cytidine(34) in tRNA(Ile2) + L-lysine + ATP = lysidine(34) in tRNA(Ile2) + AMP + diphosphate + H(+)
- Trm4, tRNA-C34 or C48 C5-methylase Trm4/Trm9 (COG0144; EC:2.1.1.229;EC 2.1.1.-): AL038_RS07055 (WP_062150970.1, 444 aa), AL038_RS17480 (WP_062155023.1, 403 aa)
  5-(carboxymethyl)uridine(34) in tRNA + S-adenosyl-L-methionine = 5-(2-methoxy-2-oxoethyl)uridine(34) in tRNA + S-adenosyl-L-homocysteine
- Trm7, tRNA-C32/G34 (ribose-2'-O)-methylase Trm7 (COG0293; EC 2.1.1.205): AL038_RS06810 (WP_062150843.1, 206 aa)
  cytidine(32)/guanosine(34) in tRNA + 2 S-adenosyl-L-methionine = 2'-O-methylcytidine(32)/2'-O-methylguanosine(34) in tRNA + 2 S-adenosyl-L-homocysteine + 2 H(+)
- TrmA, tRNA/tmRNA/rRNA uracil-C5-methylase, TrmA/RlmC/RlmD family (COG2265; EC 2.1.1.35;EC 2.1.1.189;EC 2.1.1.190): AL038_RS02225 (WP_062148374.1, 443 aa)
  uridine(54) in tRNA + S-adenosyl-L-methionine = 5-methyluridine(54) in tRNA + S-adenosyl-L-homocysteine + H(+); uridine(747) in 23S rRNA + S-adenosyl-L-methionine = 5-methyluridine(747) in 23S rRNA + S-adenosyl-L-homocysteine + H(+); uridine(1939) in 23S rRNA + S-adenosyl-L-methionine = 5-methyluridine(1939) in 23S rRNA + S-adenosyl-L-homocysteine + H(+)
- TrmJ, tRNA-C32,U32 (ribose-2'-O)-methylase TrmJ or a related methyltransferase (COG0565; EC 2.1.1.200): AL038_RS10580 (WP_083991498.1, 248 aa)
  (1) cytidine(32) in tRNA + S-adenosyl-L-methionine = 2'-O-methylcytidine(32) in tRNA + S-adenosyl-L-homocysteine + H(+). (2) uridine(32) in tRNA + S-adenosyl-L-methionine = 2'-O-methyluridine(32) in tRNA + S-adenosyl-L-homocysteine + H(+)
- Dcm, tRNA-C38 C5-methylase DNMT2/TRDMT1 (COG0270; EC 2.1.1.204): AL038_RS06290 (WP_062150566.1, 318 aa), AL038_RS08535 (WP_083991474.1, 329 aa), AL038_RS12760 (WP_062153383.1, 319 aa), AL038_RS14715 (WP_062154066.1, 343 aa), AL038_RS16050 (WP_062154531.1, 344 aa), AL038_RS17490 (WP_062155027.1, 439 aa)
  cytidine(38) in tRNA + S-adenosyl-L-methionine = 5-methylcytidine(38) in tRNA + S-adenosyl-L-homocysteine + H(+)
- CmoM, tRNA-U34 5-carboxymethoxyuridine methylase CmoM (COG2227; EC:2.1.1.-): AL038_RS02890 (WP_062148764.1, 1007 aa), AL038_RS04150 (WP_101539098.1, 232 aa), AL038_RS04210 (WP_062149472.1, 253 aa), AL038_RS09095 (WP_062152044.1, 258 aa), AL038_RS09210 (WP_062152118.1, 190 aa), AL038_RS11050 (WP_062152791.1, 284 aa), AL038_RS13735 (WP_062153720.1, 239 aa), AL038_RS15410 (WP_062154304.1, 290 aa)
- TapT, tRNA-U47 aminocarboxypropyltransferase TapT (COG1187; EC:2.5.1.25): AL038_RS05445 (WP_066246098.1, 523 aa)
  a uridine in tRNA + S-adenosyl-L-methionine = a 3-[(3S)-3-amino-3-carboxypropyl]uridine in tRNA + S-methyl-5'-thioadenosine + H(+)
- TrmL, tRNA(Leu) C34 or U34 (ribose-2'-O)-methylase TrmL, contains SPOUT domain (COG0219; EC 2.1.1.207): AL038_RS11090 (WP_062152808.1, 151 aa)
  (1) cytidine(34) in tRNA + S-adenosyl-L-methionine = 2'-O-methylcytidine(34) in tRNA + S-adenosyl-L-homocysteine + H(+). (2) 5-carboxymethylaminomethyluridine(34) in tRNA(Leu) + S-adenosyl-L-methionine = 5-carboxymethylaminomethyl-2'-O-methyluridine(34) in tRNA(Leu) + S-adenosyl-L-homocysteine + H(+)
- TrmR, tRNA 5-hydroxyU34 O-methylase TrmR/YrrM (COG4122; EC 2.1.1.-): AL038_RS04155 (WP_161575425.1, 211 aa)
- Trm14, tRNA-G6 N2-methylase Trm14 (COG0116; EC 2.1.1.256): AL038_RS14195 (WP_062153878.1, 740 aa)
  guanosine(6) in tRNA + S-adenosyl-L-methionine = N(2)-methylguanosine(6) in tRNA + S-adenosyl-L-homocysteine + H(+)
- TruA, tRNA-U38,U39,U40 pseudouridine synthase TruA (COG0101; EC 5.4.99.12): AL038_RS06165 (WP_062150489.1, 258 aa)
  uridine(38/39/40) in tRNA = pseudouridine(38/39/40) in tRNA
- TruB, tRNA-U55 pseudouridine synthase TruB (COG0130; EC 5.4.99.25): AL038_RS16540 (WP_062154694.1, 311 aa)
  uridine(55) in tRNA = pseudouridine(55) in tRNA
- TruD, tRNA(Glu) U13 pseudouridine synthase TruD (COG0585; EC 5.4.99.27): AL038_RS17890 (WP_062155179.1, 350 aa)
  uridine(13) in tRNA = pseudouridine(13) in tRNA
Not found in this genome: MiaE (COG4445), Bud32 (COG3642), Pcc1 (COG2892), Trm11 (COG1041), CCA1 (COG1746), Cgi121 (COG1617), Gcd14 (COG2519), Pus10 (COG1258), SEN2 (COG1676), SelU (COG2603), Tan1 (COG1818), Thg1 (COG4021), TiaS (COG1571), TmcA (COG1444), TmcAL (COG1323), Trl1 (COG5324), Trm5 (COG2520), TrmFO (COG1206), CmoB (COG0500), TrmK (COG2384), TrmN6 (COG4123), TrmO (COG1720), TrmY (COG1901), Trm1 (COG1867), Trm10 (COG2419), Tyw1 (COG0731), Tyw3 (COG1590),  (COG2117)

Pathway or system: tRNA modification.
